Organism: Microvirga makkahensis. Proteins placed by automatic annotation (unreviewed entries).

Sub-pathway: nicotinate D-ribonucleotide from nicotinate
Step 1 of 1: nicotinate phosphoribosyltransferase (EC 6.3.4.21). Genes: pncB (GR328_10065, A0A7X3SNV1)
  5-phospho-alpha-D-ribose 1-diphosphate + nicotinate + ATP + H2O = nicotinate beta-D-ribonucleotide + ADP + phosphate + diphosphate [RHEA:36163]

Sub-pathway: deamido-NAD(+) from nicotinate D-ribonucleotide
Step 1 of 1: nicotinate-nucleotide adenylyltransferase (EC 2.7.7.18). Genes: nadD (GR328_21185, A0A7X3MVD7)
  nicotinate beta-D-ribonucleotide + ATP + H(+) = deamido-NAD(+) + diphosphate [RHEA:22860]

Sub-pathway: NAD(+) from deamido-NAD(+) (L-Gln route)
Step 1 of 1: NAD(+) synthase (glutamine-hydrolyzing) (EC 6.3.5.1). Genes: nadE (GR328_15120, A0A7X3MT73), nadE (GR328_14740, A0A7X3MTA0)
  deamido-NAD(+) + L-glutamine + ATP + H2O = L-glutamate + AMP + diphosphate + NAD(+) + H(+) [RHEA:24384]

Pathway: NAD(+) biosynthesis (cofactor biosynthesis) in Microvirga makkahensis.
